Organism: Physcomitrium patens
Source: MapMan bin assignment (PLAZA 5.0)

Genes assigned to this bin (1):
- LOC112290918 (GDP-Man:Man(3)GlcNAc(2)-PP-Dol alpha-1,2-mannosyltransferase)

MapMan bin: Protein modification > glycosylation > N-linked glycosylation > dolichol-phosphate-linked oligosaccharide precursor assembly > alpha-1,2-mannosyltransferase (ALG11)
Identifier: 18.1.1.4.5
Parent bin: Protein modification > glycosylation > N-linked glycosylation > dolichol-phosphate-linked oligosaccharide precursor assembly
